Organism: Miscanthus sinensis
Source: MapMan bin assignment (PLAZA 5.0)

Genes assigned to this bin (3):
- Misin04G125200
- Misin03G122300
- Misin13G150200

MapMan bin: RNA processing > organelle machinery > plastidial mRNA stabilisation > ribonucleoprotein (CP31)
Identifier: 16.11.2.2
Parent bin: RNA processing > organelle machinery > plastidial mRNA stabilisation
